Glycosylphosphatidylinositol-anchor biosynthesis in Sordaria macrospora k-hell

Class: Glycolipid biosynthesis. Proteins placed by automatic annotation (unreviewed entries).

Other members. Genes: SMAC_00191 (F7VKE9), SMAC_00202 (F7VKF9), SMAC_07433 (F7VM28), SMAC_07410 (F7VM52), SMAC_00794 (F7VN34), SMAC_02465 (F7VPN3), SMAC_01837 (F7VS03), SMAC_05031 (F7VUS7), SMAC_02235 (F7W311), SMAC_05342 (F7W3L4), SMAC_06547 (F7W4N0), SMAC_06985 (F7W4Z0), SMAC_07102 (F7W7J4), SMAC_07868 (F7W950), SMAC_08100 (F7W9I8), SMAC_12075 (F7W9K1)
